Hydrogen sulfide biosynthesis in Sphingomonas kaistensis

Class: Sulfur metabolism. Proteins placed by automatic annotation (unreviewed entries).

Sub-pathway: sulfite from sulfate
Step 1 of 3: sulfate adenylyltransferase (EC 2.7.7.4); adenylyl-sulfate kinase (EC 2.7.1.25). Genes: cysC (GGQ97_000716, A0A7X5Y556)
  sulfate + ATP + H(+) = adenosine 5'-phosphosulfate + diphosphate [RHEA:18133]
  adenosine 5'-phosphosulfate + ATP = 3'-phosphoadenylyl sulfate + ADP + H(+) [RHEA:24152]
